# Carbohydrate metabolism > nucleotide sugar biosynthesis > GDP-L-fucose biosynthesis

Organism: Lotus japonicus
Source: MapMan bin assignment (MapMan store resource 543)

Carbohydrate metabolism > nucleotide sugar biosynthesis > GDP-L-fucose biosynthesis > de novo biosynthesis (3):
lotjagi2g1v0382700, lotjagi1g1v0449500, lotjagi6g1v0051000

Carbohydrate metabolism > nucleotide sugar biosynthesis > GDP-L-fucose biosynthesis > salvage biosynthesis (2):
- lotjagi1g1v0794600
- lotjagi1g1v0293300

Identifier: 3.13.2
Parent bin: Carbohydrate metabolism > nucleotide sugar biosynthesis
Child terms with annotated genes: Carbohydrate metabolism > nucleotide sugar biosynthesis > GDP-L-fucose biosynthesis > de novo biosynthesis (3); Carbohydrate metabolism > nucleotide sugar biosynthesis > GDP-L-fucose biosynthesis > salvage biosynthesis (2)
